Pseudomonas_chlororaphis_subsp__chlororaphis_GP72_SEED_model (auz107/DS_Lab): Terpenoid backbone biosynthesis
Organism: Pseudomonas chlororaphis
12 reactions and 11 genes.
The model file names no subsystems; reactions are grouped by the subsystem or pathway that their identifiers have in BiGG, VMH, KEGG or MetaCyc, so a group may be only a fragment of its pathway.

1. isopentenyl-diphosphate:NAD(P)+ oxidoreductase, EC 1.17.1.2
   H+ + 1-Hydroxy-2-methyl-2-butenyl 4-diphosphate + NADPH → Isopentenyldiphosphate + NADP + H2O  (cytosol_0)
   Genes: kb|g.24349.CDS.3555 or kb|g.24349.CDS.2012

2. trans,trans-Farnesyl-diphosphate:isopentenyl-diphosphate, EC 2.5.1.29
   Isopentenyldiphosphate + Farnesyldiphosphate → Geranylgeranyl diphosphate + PPi  (cytosol_0)
   Genes: kb|g.24349.CDS.3314 or kb|g.24349.CDS.2262 or kb|g.24349.CDS.1245

3. di-trans,poly-cis-Decaprenyl-diphosphate:isopentenyl-diphosphate, EC 2.5.1.31
   7 Isopentenyldiphosphate + trans,trans,cis-Geranylgeranyl diphosphate → Bactoprenyl diphosphate + 7 PPi  (cytosol_0)
   Genes: kb|g.24349.CDS.5119

4. Geranyl-diphosphate:isopentenyl-diphosphate geranyltrans-transferase, EC 2.5.1.1
   Isopentenyldiphosphate + Geranyldiphosphate → PPi + Farnesyldiphosphate  (cytosol_0)
   Genes: (kb|g.24349.CDS.3314 or kb|g.24349.CDS.2262 or kb|g.24349.CDS.1245) and (kb|g.24349.CDS.3314 or kb|g.24349.CDS.2262 or kb|g.24349.CDS.1245) and unknown gene and (kb|g.24349.CDS.3314 or kb|g.24349.CDS.2262 or kb|g.24349.CDS.1245)

5. Dimethylallyl-diphosphate:isopentenyl-diphosphate, EC 2.5.1.1
   Isopentenyldiphosphate + DMAPP → PPi + Geranyldiphosphate  (cytosol_0)
   Genes: (kb|g.24349.CDS.3314 or kb|g.24349.CDS.2262 or kb|g.24349.CDS.1245) and (kb|g.24349.CDS.3314 or kb|g.24349.CDS.2262 or kb|g.24349.CDS.1245) and unknown gene and (kb|g.24349.CDS.3314 or kb|g.24349.CDS.2262 or kb|g.24349.CDS.1245)

6. dimethyallyl diphosphate:NADP+ oxidoreductase, EC 1.17.1.2
   H+ + 1-Hydroxy-2-methyl-2-butenyl 4-diphosphate + NADPH → NADP + H2O + DMAPP  (cytosol_0)
   Genes: kb|g.24349.CDS.3555 or kb|g.24349.CDS.2012

7. 1-Deoxy-D-xylulose-5-phosphate isomeroreductase, EC 1.1.1.267
   NADP + 2-C-methyl-D-erythritol4-phosphate ⇌ H+ + 1-deoxy-D-xylulose5-phosphate + NADPH  (cytosol_0)
   Genes: kb|g.24349.CDS.5449 or kb|g.24349.CDS.2215

8. 1-hydroxy-2-methyl-2-(E)-butenyl 4-diphosphate reductase (ipdp), EC 1.17.1.2
   H+ + NADH + 1-Hydroxy-2-methyl-2-butenyl 4-diphosphate → Isopentenyldiphosphate + H2O + NAD  (cytosol_0)
   Genes: kb|g.24349.CDS.3555 or kb|g.24349.CDS.2012

9. 1-hydroxy-2-methyl-2-(E)-butenyl 4-diphosphate reductase (dmpp), EC 1.17.1.2
   H+ + NADH + 1-Hydroxy-2-methyl-2-butenyl 4-diphosphate → H2O + NAD + DMAPP  (cytosol_0)
   Genes: kb|g.24349.CDS.3555 or kb|g.24349.CDS.2012

10. CTP: 2-C-Methyl-D-erythritol 4-phosphate cytidylyltransferase, EC 2.7.7.60
   2-C-methyl-D-erythritol4-phosphate + CTP ⇌ 4--cytidine5-diphospho-2-C-methyl-D-erythritol + PPi  (cytosol_0)
   Genes: kb|g.24349.CDS.5896

11. ATP: 4-(Cytidine 5'-diphospho)-2-C-methyl-D-erythritol, EC 2.7.1.148
   4--cytidine5-diphospho-2-C-methyl-D-erythritol + ATP ⇌ 2-phospho-4--cytidine5-diphospho-2-C-methyl-D-erythritol + ADP  (cytosol_0)
   Genes: kb|g.24349.CDS.3554

12. 2-Phospho-4-(cytidine 5'-diphospho)-2-C-methyl-D-erythritol, EC 4.6.1.12
   2-phospho-4--cytidine5-diphospho-2-C-methyl-D-erythritol ⇌ 2-C-methyl-D-erythritol2-4-cyclodiphosphate + CMP  (cytosol_0)
   Genes: kb|g.24349.CDS.5458